Organism: Fragaria vesca
Source: MapMan bin assignment (PLAZA 5.0)

Genes assigned to this bin (1):
- FvH4_4g28100

MapMan bin: RNA processing > pre-mRNA splicing > spliceosome assembly and disassembly > Intron-Lariat Spliceosome (ILS) complex > component ILP1
Identifier: 16.2.7.3.1
Parent bin: RNA processing > pre-mRNA splicing > spliceosome assembly and disassembly > Intron-Lariat Spliceosome (ILS) complex
